Quinolate metabolism in Peromyscus maniculatus bairdii

Class: Secondary metabolite metabolism. Proteins placed by automatic annotation (unreviewed entries).

Member: aminocarboxymuconate-semialdehyde decarboxylase (EC 4.1.1.45). Genes: ENSPEMG00000022800.2 (A0A8C8U6M7)
  (2Z,4Z)-2-amino-3-carboxymuconate 6-semialdehyde + H(+) = 2-aminomuconate 6-semialdehyde + CO2 [RHEA:16557]
